IMP biosynthesis via de novo pathway in Alishewanella jeotgali KCTC 22429

Class: Purine metabolism. Proteins placed by automatic annotation (unreviewed entries).

Sub-pathway: IMP from 5-formamido-1-(5-phospho-D-ribosyl)imidazole-4-carboxamide
Step 1 of 1: IMP cyclohydrolase (EC 3.5.4.10); phosphoribosylaminoimidazolecarboxamide formyltransferase (EC 2.1.2.3). Genes: purH (AJE_12688, H3ZGN8)
  IMP + H2O = 5-formamido-1-(5-phospho-D-ribosyl)imidazole-4-carboxamide [RHEA:18445]
  (6R)-10-formyltetrahydrofolate + 5-amino-1-(5-phospho-beta-D-ribosyl)imidazole-4-carboxamide = 5-formamido-1-(5-phospho-D-ribosyl)imidazole-4-carboxamide + (6S)-5,6,7,8-tetrahydrofolate [RHEA:22192]

Sub-pathway: N(1)-(5-phospho-D-ribosyl)glycinamide from 5-phospho-alpha-D-ribose 1-diphosphate
Step 1 of 2: amidophosphoribosyltransferase (EC 2.4.2.14). Genes: purF (AJE_14310, H3ZHK4)
  5-phospho-beta-D-ribosylamine + L-glutamate + diphosphate = 5-phospho-alpha-D-ribose 1-diphosphate + L-glutamine + H2O [RHEA:14905]
Step 2 of 2: phosphoribosylamine--glycine ligase (EC 6.3.4.13). Genes: purD (AJE_05606, H3ZCP8)
  5-phospho-beta-D-ribosylamine + glycine + ATP = N(1)-(5-phospho-beta-D-ribosyl)glycinamide + ADP + phosphate + H(+) [RHEA:17453]

Sub-pathway: N(2)-formyl-N(1)-(5-phospho-D-ribosyl)glycinamide from N(1)-(5-phospho-D-ribosyl)glycinamide (10-formyl THF route)
Step 1 of 1: phosphoribosylglycinamide formyltransferase 1 (EC 2.1.2.2). Genes: purN (AJE_15664, H3ZIC2)
  N(1)-(5-phospho-beta-D-ribosyl)glycinamide + (6R)-10-formyltetrahydrofolate = N(2)-formyl-N(1)-(5-phospho-beta-D-ribosyl)glycinamide + (6S)-5,6,7,8-tetrahydrofolate + H(+) [RHEA:15053]

Sub-pathway: N(2)-formyl-N(1)-(5-phospho-D-ribosyl)glycinamide from N(1)-(5-phospho-D-ribosyl)glycinamide (formate route)
Step 1 of 1: phosphoribosylglycinamide formyltransferase 2 (EC 6.3.1.21). Genes: purT (AJE_01696, H3ZAI6)
  N(1)-(5-phospho-beta-D-ribosyl)glycinamide + formate + ATP = N(2)-formyl-N(1)-(5-phospho-beta-D-ribosyl)glycinamide + ADP + phosphate + H(+) [RHEA:24829]

Sub-pathway: 5-amino-1-(5-phospho-D-ribosyl)imidazole from N(2)-formyl-N(1)-(5-phospho-D-ribosyl)glycinamide
Step 1 of 2: phosphoribosylformylglycinamidine synthase (EC 6.3.5.3). Genes: purL (AJE_05261, H3ZCH9)
  N(2)-formyl-N(1)-(5-phospho-beta-D-ribosyl)glycinamide + L-glutamine + ATP + H2O = 2-formamido-N(1)-(5-O-phospho-beta-D-ribosyl)acetamidine + L-glutamate + ADP + phosphate + H(+) [RHEA:17129]
Step 2 of 2: phosphoribosylformylglycinamidine cyclo-ligase (EC 6.3.3.1). Genes: purM (AJE_15669, H3ZIC3)
  2-formamido-N(1)-(5-O-phospho-beta-D-ribosyl)acetamidine + ATP = 5-amino-1-(5-phospho-beta-D-ribosyl)imidazole + ADP + phosphate + H(+) [RHEA:23032]

Sub-pathway: 5-amino-1-(5-phospho-D-ribosyl)imidazole-4-carboxylate from 5-amino-1-(5-phospho-D-ribosyl)imidazole (N5-CAIR route)
Step 1 of 2: 5-(carboxyamino)imidazole ribonucleotide synthase (EC 6.3.4.18). Genes: purK (AJE_09202, H3ZEQ6)
  5-amino-1-(5-phospho-beta-D-ribosyl)imidazole + hydrogencarbonate + ATP = 5-carboxyamino-1-(5-phospho-D-ribosyl)imidazole + ADP + phosphate + 2 H(+) [RHEA:19317]
Step 2 of 2: 5-(carboxyamino)imidazole ribonucleotide mutase (EC 5.4.99.18). Genes: purE (AJE_09207, H3ZEQ7)
  5-carboxyamino-1-(5-phospho-D-ribosyl)imidazole + H(+) = 5-amino-1-(5-phospho-D-ribosyl)imidazole-4-carboxylate [RHEA:13193]

Sub-pathway: 5-amino-1-(5-phospho-D-ribosyl)imidazole-4-carboxamide from 5-amino-1-(5-phospho-D-ribosyl)imidazole-4-carboxylate
Step 1 of 2: phosphoribosylaminoimidazolesuccinocarboxamide synthase (EC 6.3.2.6). Genes: purC (AJE_17635, H3ZJF9)
  5-amino-1-(5-phospho-D-ribosyl)imidazole-4-carboxylate + L-aspartate + ATP = (2S)-2-[5-amino-1-(5-phospho-beta-D-ribosyl)imidazole-4-carboxamido]succinate + ADP + phosphate + 2 H(+) [RHEA:22628]
Step 2 of 2: adenylosuccinate lyase (EC 4.3.2.2). Genes: AJE_02001 (H3ZAP7)
  N(6)-(1,2-dicarboxyethyl)-AMP = fumarate + AMP [RHEA:16853]
  (2S)-2-[5-amino-1-(5-phospho-beta-D-ribosyl)imidazole-4-carboxamido]succinate = 5-amino-1-(5-phospho-beta-D-ribosyl)imidazole-4-carboxamide + fumarate [RHEA:23920]

Sub-pathway: formate from 10-formyl-5,6,7,8-tetrahydrofolate
Step 1 of 1: formyltetrahydrofolate deformylase (EC 3.5.1.10). Genes: purU (AJE_03766, H3ZBP8)
  (6R)-10-formyltetrahydrofolate + H2O = (6S)-5,6,7,8-tetrahydrofolate + formate + H(+) [RHEA:19833]
